Organism: Saccharum spontaneum

Inferred computationally, by protein orthology, from the curated rice pathway; names of forms and residue numbers follow that pathway's proteins.

Steps:

Reaction 1: Aspartate aminotransferase
L-Glu + OA => L-Asp + 2OG
Location: cytosol
Catalysed by: aspartate transaminase, L-aspartate:2-oxoglutarate transaminase activity (EC 2.6.1.1)
Where:
  L-Glu = L-glutamate(1-)
  OA = oxaloacetate(2-)
  L-Asp = L-aspartate(1-)
  2OG = 2-oxoglutarate(2-)
  aspartate transaminase = any of Homologues of aspartate transaminase (LOC_OS02G14110), Homologues of aspartate transaminase (LOC_OS02G55420), Homologues of aspartate aminotransferase (LOC_OS01G55540)
  Homologues of aspartate transaminase (LOC_OS02G14110) = any of Sspon.04G0014500-2B, Sspon.04G0014500-1A, Sspon.04G0014500-3C
  Homologues of aspartate transaminase (LOC_OS02G55420) = any of Sspon.04G0001470-2P, Sspon.04G0001470-3C
  Homologues of aspartate aminotransferase (LOC_OS01G55540) = any of Sspon.03G0006020-3C, Sspon.03G0006020-1A, Sspon.03G0031040-1B, Sspon.03G0006020-2B
Follows, from another pathway: Asparaginase
Leads on, in another pathway, to: Formation of L-Asn catalyzed by asparagine synthase

Members (9): Sspon.03G0006020-1A, Sspon.03G0006020-2B, Sspon.03G0006020-3C, Sspon.03G0031040-1B, Sspon.04G0001470-2P, Sspon.04G0001470-3C, Sspon.04G0014500-1A, Sspon.04G0014500-2B, Sspon.04G0014500-3C

These steps make up the pathway: Aspartate biosynthesis I
Plant Reactome R-SSP-1119281; GO: L-aspartate biosynthetic process (GO:0006532)

Part of: Amino acid biosynthesis